Organism: Avicennia marina
Source: MapMan bin assignment (PLAZA 5.0)

Genes assigned to this bin (5):
MSTRG.12782, MSTRG.13086, MSTRG.16095, MSTRG.6499, MSTRG.7082

MapMan bin: Solute transport > carrier-mediated transport > CDF superfamily > CDF family > manganese cation transporter (Mn-CDF)
Identifier: 24.2.9.2.2
Parent bin: Solute transport > carrier-mediated transport > CDF superfamily > CDF family
